Urea degradation in Klenkia marina

Class: Nitrogen metabolism. Proteins placed by automatic annotation (unreviewed entries).

Sub-pathway: CO(2) and NH(3) from urea (urease route)
Step 1 of 1: urease (EC 3.5.1.5). Genes: ureC (SAMN03159343_1126, A0A1G4XJH8), ureA (SAMN03159343_1128, A0A1G4XJL5)
  urea + 2 H2O + H(+) = hydrogencarbonate + 2 NH4(+) [RHEA:20557]
